Ribosome 30S subunit in Streptomonospora litoralis M2

Genome GCF_004323735.1 (Actinomycetota); 20 of 21 orthologous groups present.

- RpsA, Ribosomal protein S1 (COG0539): EKD16_RS10670 (WP_131098244.1, 502 aa)
- RpsB, Ribosomal protein S2 (COG0052): EKD16_RS19050 (WP_131099721.1, 315 aa)
- RpsC, Ribosomal protein S3 (COG0092): EKD16_RS20505 (WP_131100459.1, 282 aa)
- RpsD, Ribosomal protein S4 or related protein (COG0522): EKD16_RS09685 (WP_131098080.1, 203 aa)
- RpsE, Ribosomal protein S5 (COG0098): EKD16_RS20450 (WP_131100429.1, 200 aa)
- RpsF, Ribosomal protein S6 (COG0360): EKD16_RS24345 (WP_131101777.1, 96 aa)
- RpsG, Ribosomal protein S7 (COG0049): EKD16_RS20555 (WP_131100483.1, 156 aa)
- RpsH, Ribosomal protein S8 (COG0096): EKD16_RS20465 (WP_131102824.1, 132 aa)
- RpsI, Ribosomal protein S9 (COG0103): EKD16_RS20370 (WP_131100388.1, 171 aa)
- RpsJ, Ribosomal protein S10 (COG0051): EKD16_RS20540 (WP_017621536.1, 102 aa)
- RpsK, Ribosomal protein S11 (COG0100): EKD16_RS20400 (WP_131100404.1, 134 aa)
- RpsL, Ribosomal protein S12 (COG0048): EKD16_RS20560 (WP_131100486.1, 123 aa)
- RpsM, Ribosomal protein S13 (COG0099): EKD16_RS20405 (WP_131100407.1, 126 aa)
- RpsN, Ribosomal protein S14 (COG0199): EKD16_RS20470 (WP_131100439.1, 61 aa)
- RpsO, Ribosomal protein S15P/S13E (COG0184): EKD16_RS18615 (WP_131099593.1, 89 aa)
- RpsP, Ribosomal protein S16 (COG0228): EKD16_RS19115 (WP_131099750.1, 157 aa)
- RpsQ, Ribosomal protein S17 (COG0186): EKD16_RS20490 (WP_131100450.1, 91 aa)
- RpsR, Ribosomal protein S18 (COG0238): EKD16_RS24335 (WP_040273181.1, 78 aa)
- RpsS, Ribosomal protein S19 (COG0185): EKD16_RS20515 (WP_131100462.1, 92 aa)
- RpsT, Ribosomal protein S20 (COG0268): EKD16_RS07310 (WP_131097691.1, 90 aa)
Not found in this genome: RpsU (COG0828)
